Gut microbiome atlas model msp_1305: Fatty Acid Degradation
Organism: unclassified Lachnoclostridium (metagenomic species pangenome msp_1305)
9 reactions.
The model file names no subsystems; reactions are grouped by the subsystem or pathway that their identifiers have in BiGG, VMH, KEGG or MetaCyc, so a group may be only a fragment of its pathway.

1. Palmitoyl-CoA:oxygen 2-oxidoreductase, EC 1.3.3.6, 1.3.99.3, 1.3.99.13, 1.3.99.-
   FADH2 + (2E)-Hexadecenoyl-CoA -> FAD + Palmitoyl-CoA  (cytosol)

2. (S)-3-Hydroxybutanoyl-CoA hydro-lyase, EC 4.2.1.17
   (S)-3-Hydroxybutyryl-CoA <-> H2O + Crotonyl-CoA  (cytosol)

3. Butanoyl-CoA:oxygen 2-oxidoreductase, EC 1.3.3.6, 1.3.99.2, 1.3.99.3, 1.3.99.-
   Crotonyl-CoA + FADH2 -> FAD + Butyryl-CoA  (cytosol)

4. Octanoyl-CoA:oxygen 2-oxidoreductase, EC 1.3.3.6, 1.3.99.3, 1.3.99.13, 1.3.99.-
   FADH2 + (2E)-Octenoyl-CoA -> FAD + Octanoyl-CoA  (cytosol)

5. Lauroyl-CoA:(acceptor) 2,3-oxidoreductase, EC 1.3.3.6, 1.3.99.3, 1.3.99.13, 1.3.99.-
   FADH2 + (2E)-Dodecenoyl-CoA -> FAD + Lauroyl-CoA  (cytosol)

6. Tetradecanoyl-CoA:(acceptor) 2,3-oxidoreductase, EC 1.3.3.6, 1.3.99.3, 1.3.99.13, 1.3.99.-
   FADH2 + (2E)-Tetradecenoyl-CoA -> FAD + Myristoyl-CoA  (cytosol)

7. Hexanoyl-CoA:(acceptor) 2,3-oxidoreductase, EC 1.3.3.6, 1.3.99.2, 1.3.99.3, 1.3.99.13, 1.3.99.-
   FADH2 + (2E)-Hexenoyl-CoA -> FAD + Hexanoyl-CoA  (cytosol)

8. Decanoyl-CoA:(acceptor) 2,3-oxidoreductase, EC 1.3.3.6, 1.3.99.3, 1.3.99.13, 1.3.99.-
   FADH2 + (2E)-Decenoyl-CoA -> FAD + Decanoyl-CoA  (cytosol)

9. Rubredoxin:NAD+ oxidoreductase, EC 1.18.1.1, 1.18.1.4
   NAD + Reduced rubredoxin <-> NADH + H+ + Oxidized rubredoxin  (cytosol)